One subsystem of Path2Models BMID000000141588, a genome-scale metabolic model of Meyerozyma guilliermondii (strain ATCC 6260 / CBS 566 / DSM 6381 / JCM 1539 / NBRC 10279 / NRRL Y-324): 3 reactions and 5 genes.
The model assigns no subsystems; reactions are grouped by the KEGG pathway of their KEGG reaction, so a group may be only a fragment of its pathway. Arrows are two-way because the pipeline did not curate directions.

- H2O + L-glutamine zwitterion <-> NH4(+) + L-glutamate in the intracellular. L-Glutamine amidohydrolase (EC 1.4.1.13, 1.4.7.1, 3.5.1.2, 3.5.1.38, 4.3.3.6, 6.3.5.4, 6.3.5.5), encoded by GLN1.
- H2O + NAD(+) + L-glutamate <-> H(+) + NADH(2-) + NH4(+) + 2-oxoglutarate in the intracellular. L-glutamate:NAD+ oxidoreductase (deaminating) (EC 1.4.1.2, 1.4.1.3, 1.4.1.4), encoded by GDH2 or GDH3 or AAT22 or GLT1.
- H2O + NADP(+) + L-glutamate <-> H(+) + NH4(+) + 2-oxoglutarate + NADPH in the intracellular. L-Glutamate:NADP+ oxidoreductase (deaminating) (EC 1.4.1.13, 1.4.1.2, 1.4.1.3, 1.4.1.4), encoded by GDH3 or AAT22 or GDH2 or GLT1.

Genes: GDH2, GDH3, AAT22, GLT1, GLN1

Subsystem: D-Glutamine and D-glutamate metabolism